# Cysteine and methionine metabolism - Janibacter indicus
KEGG pathway jte00270
Organism: Janibacter indicus (Prokaryotes > Bacteria > Actinomycetota > Janibacter)
Genes are placed on KEGG's reference pathway by orthology. The organism may not use every step.
Class: Metabolism > Amino acid metabolism

Methionine biosynthesis, aspartate => homoserine => methionine (module M00017, complete in this genome)
Step 1: L-Aspartate => 4-Phospho-L-aspartate. ATP + L-Aspartate <=> ADP + 4-Phospho-L-aspartate (R00480, EC 2.7.2.4). Catalysed by aspartate kinase: ASJ30_13280.
Step 2: 4-Phospho-L-aspartate => L-Aspartate 4-semialdehyde. L-Aspartate 4-semialdehyde + Orthophosphate + NADP+ <=> 4-Phospho-L-aspartate + NADPH + H+ (R02291, EC 1.2.1.11). Catalysed by aspartate-semialdehyde dehydrogenase: ASJ30_09585, ASJ30_13275.
Step 3: L-Aspartate 4-semialdehyde <=> L-Homoserine. L-Homoserine + NAD+ <=> L-Aspartate 4-semialdehyde + NADH + H+ (R01773, EC 1.1.1.3). Catalysed by homoserine dehydrogenase: ASJ30_04165. Alternatively: L-Homoserine + NADP+ <=> L-Aspartate 4-semialdehyde + NADPH + H+ (R01775, EC 1.1.1.3). Catalysed by homoserine dehydrogenase: ASJ30_04165.
Step 4: L-Homoserine <=> O-Succinyl-L-homoserine. Succinyl-CoA + L-Homoserine <=> CoA + O-Succinyl-L-homoserine (R01777, EC 2.3.1.46). Catalysed by homoserine O-acetyltransferase/O-succinyltransferase: ASJ30_05775.
Step 5: O-Succinyl-L-homoserine => L-Cystathionine. O-Succinyl-L-homoserine + L-Cysteine <=> L-Cystathionine + Succinate (R03260, EC 2.5.1.48). Catalysed by cystathionine gamma-synthase: ASJ30_04805, ASJ30_12180.
Step 6: From the product of step 3: L-Homoserine => O-Phospho-L-homoserine. ATP + L-Homoserine <=> ADP + O-Phospho-L-homoserine (R01771, EC 2.7.1.39). Catalysed by homoserine kinase: ASJ30_04175.
Step 7: O-Phospho-L-homoserine => L-Cystathionine. Reaction R13363. No gene is listed for this step.
Step 8: L-Cystathionine => L-Homocysteine. L-Cystathionine + H2O <=> L-Homocysteine + Ammonia + Pyruvate (R01286, EC 4.4.1.13). Catalysed by cysteine-S-conjugate beta-lyase: ASJ30_07470.
Step 9: L-Homocysteine => L-Methionine. 5-Methyltetrahydrofolate + L-Homocysteine <=> Tetrahydrofolate + L-Methionine (R00946, EC 2.1.1.13). Catalysed by 5-methyltetrahydrofolate--homocysteine methyltransferase: ASJ30_07930.

Methionine degradation (module M00035, complete in this genome)
Step 1: L-Methionine => S-Adenosyl-L-methionine. Orthophosphate + Diphosphate + S-Adenosyl-L-methionine <=> ATP + L-Methionine + H2O (R00177, EC 2.5.1.6). Catalysed by S-adenosylmethionine synthetase: ASJ30_08665.
Step 2: S-Adenosyl-L-methionine => S-Adenosyl-L-homocysteine. S-Adenosyl-L-methionine + DNA cytosine <=> S-Adenosyl-L-homocysteine + 5-Methylcytosine in DNA (R04858, EC 2.1.1.37). Catalysed by DNA (cytosine-5)-methyltransferase 1: ASJ30_05645.
Step 3: S-Adenosyl-L-homocysteine => L-Homocysteine. S-Adenosyl-L-homocysteine + H2O <=> Adenosine + L-Homocysteine (R00192, EC 3.13.2.1). Catalysed by adenosylhomocysteinase: ASJ30_11125.
Step 4: L-Serine + L-Homocysteine => L-Cystathionine. L-Serine + L-Homocysteine <=> L-Cystathionine + H2O (R01290, EC 4.2.1.22). Catalysed by cystathionine beta-synthase: ASJ30_12185.

Cysteine biosynthesis, serine => cysteine (module M00021, complete in this genome)
Step 1: L-Serine <=> O-Acetyl-L-serine. L-Serine + Acetyl-CoA <=> O-Acetyl-L-serine + CoA (R00586, EC 2.3.1.30). Catalysed by serine O-acetyltransferase: ASJ30_13865.
Step 2: O-Acetyl-L-serine + Hydrogen sulfide => L-Cysteine. O-Acetyl-L-serine + Hydrogen sulfide <=> L-Cysteine + Acetate (R00897, EC 2.5.1.47). Catalysed by cysteine synthase: ASJ30_13870.

Further reactions
- 5'-Methylthioadenosine => 5-Methylthio-D-ribose. 5'-Methylthioadenosine + H2O <=> Adenine + 5-Methylthio-D-ribose (R01401, EC 3.2.2.9). Catalysed by adenosylhomocysteine nucleosidase: ASJ30_15015.
- 5'-Methylthioadenosine => S-Methyl-5-thio-D-ribose 1-phosphate. 5'-Methylthioadenosine + Orthophosphate <=> Adenine + S-Methyl-5-thio-D-ribose 1-phosphate (R01402, EC 2.4.2.28). Catalysed by purine-nucleoside/S-methyl-5'-thioadenosine phosphorylase / adenosine deaminase: ASJ30_05870.
- S-Adenosyl-L-homocysteine => S-Ribosyl-L-homocysteine. S-Adenosyl-L-homocysteine + H2O <=> S-Ribosyl-L-homocysteine + Adenine (R00194, EC 3.2.2.9). Catalysed by adenosylhomocysteine nucleosidase: ASJ30_15015.
- Methanethiol => L-Methionine. O-Acetyl-L-homoserine + Methanethiol <=> L-Methionine + Acetate (R00651, EC 2.5.1.49). Catalysed by O-acetylhomoserine (thiol)-lyase: ASJ30_05720.
- L-Homoserine => O-Acetyl-L-homoserine. Acetyl-CoA + L-Homoserine <=> CoA + O-Acetyl-L-homoserine (R01776, EC 2.3.1.31). Catalysed by homoserine O-acetyltransferase/O-succinyltransferase: ASJ30_05775.
- O-Acetyl-L-homoserine => L-Homocysteine. O-Acetyl-L-homoserine + Hydrogen sulfide <=> L-Homocysteine + Acetate (R01287, EC 2.5.1.49). Catalysed by O-acetylhomoserine (thiol)-lyase: ASJ30_05720.
- O-Acetyl-L-homoserine => L-Homocysteine. O-Acetyl-L-homoserine + Thiosulfate + Thioredoxin + H+ <=> L-Homocysteine + Sulfite + Thioredoxin disulfide + Acetate (R02026). Catalysed by cystathionine gamma-synthase: ASJ30_04805, ASJ30_12180; O-acetylhomoserine (thiol)-lyase: ASJ30_05720.
- O-Acetyl-L-homoserine => L-Cystathionine. O-Acetyl-L-homoserine + L-Cysteine <=> L-Cystathionine + Acetate (R03217, EC 2.5.1.48). Catalysed by cystathionine gamma-synthase: ASJ30_04805, ASJ30_12180.
- O-Succinyl-L-homoserine => 2-Oxobutanoate. O-Succinyl-L-homoserine + H2O <=> 2-Oxobutanoate + Succinate + Ammonia (R00999, EC 2.5.1.48). Catalysed by cystathionine gamma-synthase: ASJ30_04805, ASJ30_12180.
- 2-Oxobutanoate <=> (S)-2-Aminobutanoate. (S)-2-Aminobutanoate + 2-Oxoglutarate <=> 2-Oxobutanoate + L-Glutamate (R10991, EC 2.6.1.42). Catalysed by branched-chain amino acid aminotransferase: ASJ30_04650, ASJ30_07075.
- O-Succinyl-L-homoserine => L-Homocysteine. O-Succinyl-L-homoserine + Hydrogen sulfide <=> L-Homocysteine + Succinate (R01288, EC 2.5.1.48, 2.5.1.-). Catalysed by cystathionine gamma-synthase: ASJ30_04805, ASJ30_12180; O-succinylhomoserine sulfhydrylase: ASJ30_09225.
- L-Cysteine <=> Pyruvate. L-Cysteine + H2O <=> Hydrogen sulfide + Pyruvate + Ammonia (R00782, EC 4.4.1.13). Catalysed by cysteine-S-conjugate beta-lyase: ASJ30_07470.
- Mercaptopyruvate => Pyruvate. Mercaptopyruvate + Thioredoxin <=> Hydrogen sulfide + Pyruvate + Thioredoxin disulfide (R03105, EC 2.8.1.2). Catalysed by thiosulfate/3-mercaptopyruvate sulfurtransferase: ASJ30_09470.
- L-Cystine => Thiocysteine. L-Cystine + H2O <=> Pyruvate + Ammonia + Thiocysteine (R02408, EC 4.4.1.13). Catalysed by cysteine-S-conjugate beta-lyase: ASJ30_07470.
- L-Serine => Dehydroalanine. L-Serine <=> Dehydroalanine + H2O (R00590, EC 4.3.1.17). Catalysed by L-serine dehydratase: ASJ30_05695.
- O-Phospho-L-serine <=> 3-Phosphonooxypyruvate. O-Phospho-L-serine + 2-Oxoglutarate <=> 3-Phosphonooxypyruvate + L-Glutamate (R04173, EC 2.6.1.52). Catalysed by phosphoserine aminotransferase: ASJ30_01975.
- 3-Phosphonooxypyruvate <=> 3-Phospho-D-glycerate. 3-Phospho-D-glycerate + NAD+ <=> 3-Phosphonooxypyruvate + NADH + H+ (R01513, EC 1.1.1.95). Catalysed by D-3-phosphoglycerate dehydrogenase / 2-oxoglutarate reductase: ASJ30_11985.
- O-Phospho-L-serine => L-Cysteine. O-Phospho-L-serine + Hydrogen sulfide <=> L-Cysteine + Orthophosphate (R07274, EC 2.5.1.47). Catalysed by cysteine synthase: ASJ30_13870.
- (2R)-3-Sulfolactate <=> 3-Sulfopyruvate. (2R)-3-Sulfolactate + NAD+ <=> 3-Sulfopyruvate + NADH + H+ (R07136, EC 1.1.1.37). Catalysed by malate dehydrogenase: ASJ30_11695.

Modules complete in this genome
- Cysteine biosynthesis, serine => cysteine (M00021)
- Methionine degradation (M00035)
- Methionine biosynthesis, aspartate => homoserine => methionine (M00017)
